L-lysine biosynthesis via DAP pathway in Anaerocolumna aminovalerica

Class: Amino-acid biosynthesis. Proteins placed by automatic annotation (unreviewed entries).

Sub-pathway: (S)-tetrahydrodipicolinate from L-aspartate
Step 1 of 4: aspartate kinase (EC 2.7.2.4). Genes: SAMN04489757_13034 (A0A1I5HJ14)
  L-aspartate + ATP = 4-phospho-L-aspartate + ADP [RHEA:23776]
Step 3 of 4: 4-hydroxy-tetrahydrodipicolinate synthase (EC 4.3.3.7). Genes: dapA (SAMN04489757_102190, A0A1I5C7X4), dapA (SAMN04489757_10579, A0A1I5D9X2)
  L-aspartate 4-semialdehyde + pyruvate = (2S,4S)-4-hydroxy-2,3,4,5-tetrahydrodipicolinate + H2O + H(+) [RHEA:34171]
Step 4 of 4: 4-hydroxy-tetrahydrodipicolinate reductase (EC 1.17.1.8). Genes: dapB (SAMN04489757_102189, A0A1I5C7V8)
  (S)-2,3,4,5-tetrahydrodipicolinate + NAD(+) + H2O = (2S,4S)-4-hydroxy-2,3,4,5-tetrahydrodipicolinate + NADH + H(+) [RHEA:35323]
  (S)-2,3,4,5-tetrahydrodipicolinate + NADP(+) + H2O = (2S,4S)-4-hydroxy-2,3,4,5-tetrahydrodipicolinate + NADPH + H(+) [RHEA:35331]

Sub-pathway: DL-2,6-diaminopimelate from (S)-tetrahydrodipicolinate
Step 1 of 1: diaminopimelate dehydrogenase (EC 1.4.1.16). Genes: SAMN04489757_1638 (A0A1I5J2H4)
  meso-2,6-diaminopimelate + NADP(+) + H2O = (S)-2-amino-6-oxoheptanedioate + NH4(+) + NADPH + H(+) [RHEA:13561]

Sub-pathway: LL-2,6-diaminopimelate from (S)-tetrahydrodipicolinate (aminotransferase route)
Step 1 of 1: LL-diaminopimelate aminotransferase (EC 2.6.1.83). Genes: dapL (SAMN04489757_10272, A0A1I5C1J5)
  (2S,6S)-2,6-diaminopimelate + 2-oxoglutarate = (S)-2,3,4,5-tetrahydrodipicolinate + L-glutamate + H2O + H(+) [RHEA:23988]

Sub-pathway: DL-2,6-diaminopimelate from LL-2,6-diaminopimelate
Step 1 of 1: diaminopimelate epimerase (EC 5.1.1.7). Genes: dapF (SAMN04489757_10273, A0A1I5C1U1)
  (2S,6S)-2,6-diaminopimelate = meso-2,6-diaminopimelate [RHEA:15393]
